A KEGG organism pathway
Organism: Scedosporium apiospermum (Eukaryotes > Fungi > Ascomycetes > Sordariomycetes)
Projected from a reference pathway through KEGG orthologs, so not all of it need apply to this organism.

Reaction sequence 1
Step 1: D-Fructose 6-phosphate + D-Glyceraldehyde 3-phosphate <=> D-Erythrose 4-phosphate + D-Xylulose 5-phosphate (R01067, EC 2.2.1.1). Catalysed by transketolase: SAPIO_CDS10826.
Step 2: D-Erythrose 4-phosphate + D-Fructose 6-phosphate <=> Sedoheptulose 7-phosphate + D-Glyceraldehyde 3-phosphate. Sedoheptulose 7-phosphate + D-Glyceraldehyde 3-phosphate <=> D-Erythrose 4-phosphate + D-Fructose 6-phosphate (R08575, EC 2.2.1.2). Catalysed by transaldolase: SAPIO_CDS7435.
Step 3: Sedoheptulose 7-phosphate + D-Glyceraldehyde 3-phosphate <=> D-Ribose 5-phosphate + D-Xylulose 5-phosphate (R01641, EC 2.2.1.1). Catalysed by transketolase: SAPIO_CDS10826.
Step 4: D-Xylulose 5-phosphate <=> D-Ribulose 5-phosphate. D-Ribulose 5-phosphate <=> D-Xylulose 5-phosphate (R01529, EC 5.1.3.1). Catalysed by ribulose-phosphate 3-epimerase: SAPIO_CDS8992.
Step 5: D-Ribulose 5-phosphate <=> D-Ribose 5-phosphate. D-Ribose 5-phosphate <=> D-Ribulose 5-phosphate (R01056, EC 5.3.1.6). Catalysed by ribose 5-phosphate isomerase A: SAPIO_CDS9777.

Reaction sequence 2 (genes listed for only part of it)
Step 1: beta-D-Glucose 6-phosphate => D-Glucono-1,5-lactone 6-phosphate. beta-D-Glucose 6-phosphate + NADP+ <=> D-Glucono-1,5-lactone 6-phosphate + NADPH + H+ (R02736, EC 1.1.1.363, 1.1.1.49). Catalysed by glucose-6-phosphate 1-dehydrogenase: SAPIO_CDS3683. Alternatively: beta-D-Glucose 6-phosphate + NAD+ <=> D-Glucono-1,5-lactone 6-phosphate + NADH + H+ (R10907, EC 1.1.1.363). Catalysed by glucose-6-phosphate 1-dehydrogenase: SAPIO_CDS3683.
Step 2: D-Glucono-1,5-lactone 6-phosphate => 6-Phospho-D-gluconate. Reaction R02035. No gene is listed for this step.
Step 3: 6-Phospho-D-gluconate => D-Ribulose 5-phosphate. 6-Phospho-D-gluconate + NADP+ <=> D-Ribulose 5-phosphate + CO2 + NADPH + H+ (R01528, EC 1.1.1.44). Catalysed by 6-phosphogluconate dehydrogenase: SAPIO_CDS3366. Alternatively: 6-Phospho-D-gluconate + NAD+ <=> D-Ribulose 5-phosphate + CO2 + NADH + H+ (R10221, EC 1.1.1.343). Catalysed by 6-phosphogluconate dehydrogenase: SAPIO_CDS3366.
Step 4: D-Ribulose 5-phosphate <=> D-Xylulose 5-phosphate. Reaction R01529 (SAPIO_CDS8992), as in step 4 of reaction sequence 1.
Step 5: From the product of step 3: D-Ribulose 5-phosphate <=> D-Ribose 5-phosphate. Reaction R01056 (SAPIO_CDS9777), as in step 5 of reaction sequence 1.
Step 6: D-Ribose 5-phosphate + D-Xylulose 5-phosphate <=> Sedoheptulose 7-phosphate + D-Glyceraldehyde 3-phosphate. Reaction R01641 (SAPIO_CDS10826), as in step 3 of reaction sequence 1.
Step 7: Sedoheptulose 7-phosphate + D-Glyceraldehyde 3-phosphate <=> D-Erythrose 4-phosphate + D-Fructose 6-phosphate. Reaction R08575 (SAPIO_CDS7435), as in step 2 of reaction sequence 1.
Step 8: D-Erythrose 4-phosphate + D-Xylulose 5-phosphate <=> D-Fructose 6-phosphate + D-Glyceraldehyde 3-phosphate. Reaction R01067 (SAPIO_CDS10826), as in step 1 of reaction sequence 1.
Step 9: D-Fructose 6-phosphate <=> alpha-D-Glucose 6-phosphate. alpha-D-Glucose 6-phosphate <=> D-Fructose 6-phosphate (R13199, EC 5.3.1.9). Catalysed by glucose-6-phosphate isomerase: SAPIO_CDS8485.
Step 10: alpha-D-Glucose 6-phosphate <=> beta-D-Glucose 6-phosphate (R02739, EC 5.3.1.9). Catalysed by glucose-6-phosphate isomerase: SAPIO_CDS8485.

Reaction sequence 3 (genes listed for only part of it)
Step 1: D-Ribulose 5-phosphate + Formaldehyde <=> D-arabino-Hex-3-ulose 6-phosphate. Reaction R05338. No gene is listed for this step.
Step 2: D-arabino-Hex-3-ulose 6-phosphate <=> D-Fructose 6-phosphate. Reaction R05339. No gene is listed for this step.
Step 3: D-Fructose 6-phosphate => D-Fructose 1,6-bisphosphate. ATP + D-Fructose 6-phosphate <=> ADP + D-Fructose 1,6-bisphosphate (R00756, EC 2.7.1.11). Catalysed by 6-phosphofructokinase 1: SAPIO_CDS9854.
Step 4: D-Fructose 1,6-bisphosphate <=> D-Glyceraldehyde 3-phosphate. D-Fructose 1,6-bisphosphate <=> Glycerone phosphate + D-Glyceraldehyde 3-phosphate (R01068, EC 4.1.2.13). Catalysed by fructose-bisphosphate aldolase, class II: SAPIO_CDS4847, SAPIO_CDS8665.

Further reactions
- D-Ribose 5-phosphate <=> 5-Phospho-alpha-D-ribose 1-diphosphate. ATP + D-Ribose 5-phosphate <=> AMP + 5-Phospho-alpha-D-ribose 1-diphosphate (R01049, EC 2.7.6.1). Catalysed by ribose-phosphate pyrophosphokinase: SAPIO_CDS4000, SAPIO_CDS9100, SAPIO_CDS9797.
- D-Fructose 1,6-bisphosphate => D-Fructose 6-phosphate. D-Fructose 1,6-bisphosphate + H2O <=> D-Fructose 6-phosphate + Orthophosphate (R00762, EC 3.1.3.11). Catalysed by fructose-1,6-bisphosphatase I: SAPIO_CDS5460.
- alpha-D-Glucose 6-phosphate <=> beta-D-Fructose 6-phosphate (R02740, EC 5.3.1.9). Catalysed by glucose-6-phosphate isomerase: SAPIO_CDS8485.
- D-Gluconic acid => 6-Phospho-D-gluconate. ATP + D-Gluconic acid <=> ADP + 6-Phospho-D-gluconate (R01737, EC 2.7.1.12). Catalysed by gluconokinase: SAPIO_CDS3504.
- D-Glucono-1,5-lactone => D-Gluconic acid. D-Glucono-1,5-lactone + H2O <=> D-Gluconic acid (R01519, EC 3.1.1.17). Catalysed by gluconolactonase: SAPIO_CDS4844.
- D-Ribose <=> D-Ribose 5-phosphate. ATP + D-Ribose <=> ADP + D-Ribose 5-phosphate (R01051, EC 2.7.1.15). Catalysed by ribokinase: SAPIO_CDS10329, SAPIO_CDS7267.
- alpha-D-Ribose 1-phosphate <=> D-Ribose 5-phosphate (R01057, EC 5.4.2.2). Catalysed by phosphoglucomutase: SAPIO_CDS3204.
- Deoxyribose <=> 2-Deoxy-D-ribose 5-phosphate. 2-Deoxy-D-ribose 5-phosphate + ADP <=> Deoxyribose + ATP (R02750, EC 2.7.1.15). Catalysed by ribokinase: SAPIO_CDS10329, SAPIO_CDS7267.

This pathway is Pentose phosphate pathway - Scedosporium apiospermum.
KEGG pathway sapo00030
Class: Metabolism > Carbohydrate metabolism

The pentose phosphate pathway is a process of glucose turnover that produces NADPH as reducing equivalents and pentoses as essential parts of nucleotides. There are two different phases in the pathway. One is irreversible oxidative phase in which glucose-6P is converted to ribulose-5P by oxidative decarboxylation, and NADPH is generated. The other is reversible non-oxidative phase in which phosphorylated sugars are interconverted to generate xylulose-5P, ribulose-5P, and ribose-5P. Phosphoribosyl pyrophosphate (PRPP) formed from ribose-5P is an activated compound used in the biosynthesis of histidine and purine/pyrimidine nucleotides. This pathway map also shows the Entner-Doudoroff pathway where 6-P-gluconate is dehydrated and then cleaved into pyruvate and glyceraldehyde-3P.

Modules complete in this genome
- PRPP biosynthesis, ribose-5P => PRPP (M00005)
- Pentose phosphate pathway, non-oxidative phase, fructose-6P => ribose-5P (M00007)
